RNA biosynthesis > transcriptional regulation > transcriptional co-activator (BET/GTE)
Punica granatum, MapMan bin assignment (PLAZA 5.0)

Identifier: 15.5.52
Parent bin: RNA biosynthesis > transcriptional regulation

Genes assigned to this bin (8):
PGR083G0542, PGR083G2785, PGR031G2905, PGR044G0317, PGR031G1206, PGR083G1853, PGR142G1279, PGR042G0683
